One subsystem of Gut microbiome atlas model msp_0919, a genome-scale metabolic model of unclassified Sutterella (metagenomic species pangenome msp_0919): 3 reactions.
The model file names no subsystems; reactions are grouped by the subsystem or pathway that their identifiers have in BiGG, VMH, KEGG or MetaCyc, so a group may be only a fragment of its pathway.

1. CTP:choline-phosphate cytidylyltransferase, EC 2.7.7.15
   CTP + H+ + 2-Trimethylaminoethylphosphonate ⇌ PPi + CMP-2-trimethylaminoethylphosphonate  (cytosol)

2. (2-Aminoethyl)phosphonate:pyruvate aminotransferase, EC 2.6.1.37
   Pyruvate + Ciliatine ⇌ L-Alanine + Phosphonoacetaldehyde  (cytosol)

3. 2-Phosphonoacetaldehyde phosphonohydrolase, EC 3.11.1.1
   H2O + Phosphonoacetaldehyde → Phosphate + Acetaldehyde  (cytosol)

Subsystem: Phosphonate and phosphinate metabolism